Organism: Streptomyces stelliscabiei. Proteins placed by automatic annotation (unreviewed entries).

Sub-pathway: L-homoserine from L-aspartate
Step 1 of 3: aspartate kinase (EC 2.7.2.4). Genes: H4687_005041 (A0A8I0TSS1)
  L-aspartate + ATP = 4-phospho-L-aspartate + ADP [RHEA:23776]
Step 2 of 3: aspartate-semialdehyde dehydrogenase (EC 1.2.1.11). Genes: asd (H4687_003464, A0A8I0TPZ0), asd (H4687_005042, A0A8I0TV22)
  L-aspartate 4-semialdehyde + phosphate + NADP(+) = 4-phospho-L-aspartate + NADPH + H(+) [RHEA:24284]
Step 3 of 3: homoserine dehydrogenase (EC 1.1.1.3). Genes: H4687_000635 (A0A8I0NVR3), H4687_009009 (A0A8I0PIH9), H4687_006406 (A0A8I0TU06)
  L-homoserine + NAD(+) = L-aspartate 4-semialdehyde + NADH + H(+) [RHEA:15757]
  L-homoserine + NADP(+) = L-aspartate 4-semialdehyde + NADPH + H(+) [RHEA:15761]

Sub-pathway: L-methionine from L-homocysteine (MetH route)
Step 1 of 1: methionine synthase (EC 2.1.1.13). Genes: H4687_002007 (A0A8I0P5X1)
  (6S)-5-methyl-5,6,7,8-tetrahydrofolate + L-homocysteine = (6S)-5,6,7,8-tetrahydrofolate + L-methionine [RHEA:11172]

Pathway: L-methionine biosynthesis via de novo pathway (amino-acid biosynthesis) in Streptomyces stelliscabiei.
